Glycosphingolipid biosynthesis - globo and isoglobo series - Solanum stenotomum
KEGG pathway sstn00603
Organism: Solanum stenotomum (Eukaryotes > Plants > Eudicots > Nightshade family)
The steps and any description are KEGG's general ones. This genome's genes are matched to them by orthology.
Class: Metabolism > Glycan biosynthesis and metabolism

Reactions
* Lactosylceramide => Globotriaosylceramide. UDP-D-galactose + Lactosylceramide <=> UDP + Globotriaosylceramide (R05960, EC 2.4.1.228). Catalysed by lactosylceramide 4-alpha-galactosyltransferase: 125842531, 125848623, 125865280, 125871622.
* Globotriaosylceramide => Lactosylceramide. H2O + Globotriaosylceramide <=> D-Galactose + Lactosylceramide (R05961, EC 3.2.1.22). Catalysed by alpha-galactosidase: 125854607, 125859634, 125872101.
* Globoside => Globotriaosylceramide. H2O + Globoside <=> N-Acetyl-D-galactosamine + Globotriaosylceramide (R05963, EC 3.2.1.52). Catalysed by hexosaminidase: 125844893, 125847591, 125867203.
* Globoside => IV4-alpha-Gal-Gb4Cer. UDP-D-galactose + Globoside <=> UDP + IV4-alpha-Gal-Gb4Cer (R11376, EC 2.4.1.228). Catalysed by lactosylceramide 4-alpha-galactosyltransferase: 125842531, 125848623, 125865280, 125871622.
* NORint => NOR2 antigen. UDP-D-galactose + NORint <=> UDP + NOR2 antigen (R11377, EC 2.4.1.228). Catalysed by lactosylceramide 4-alpha-galactosyltransferase: 125842531, 125848623, 125865280, 125871622.

Compounds on the reference map, across all species
Lactosylceramide; Globotriaosylceramide; Globoside; Forssman antigen; IV3GalNAcb-Gb4Cer; Galactosylgloboside; Monosialylgalactosylgloboside; Globo-H; V3(NeuAc)2-Gb5Cer; (Gal)3 (GalNAc)1 (Glc)1 (Neu5Ac)2 (Cer)1; (Gal)3 (GalNAc)1 (Glc)1 (GlcNAc)1 (Cer)1; (Gal)4 (GalNAc)1 (Glc)1 (GlcNAc)1 (Cer)1; (Gal)4 (GalNAc)1 (Glc)1 (GlcNAc)1 (LFuc)1 (Cer)1; GalGb3Cer; (Gal)4 (Glc)1 (Cer)1; (Gal)5 (Glc)1 (Cer)1; Disialosylglobopentaosylceramide; iGb4-Cer; iGb3-Cer; Globo-A; (Gal)2 (GalNAc)2 (Glc)1 (Cer)1; IV4-alpha-Gal-Gb4Cer; NORint; NOR2 antigen; Globo-B

Related pathways
* Sphingolipid metabolism
